IMP biosynthesis via de novo pathway in Maritimibacter harenae

Class: Purine metabolism. Proteins placed by automatic annotation (unreviewed entries).

Sub-pathway: IMP from 5-formamido-1-(5-phospho-D-ribosyl)imidazole-4-carboxamide
Step 1 of 1: IMP cyclohydrolase (EC 3.5.4.10); phosphoribosylaminoimidazolecarboxamide formyltransferase (EC 2.1.2.3). Genes: purH (GQE99_02630, A0A845M6W1)
  IMP + H2O = 5-formamido-1-(5-phospho-D-ribosyl)imidazole-4-carboxamide [RHEA:18445]
  (6R)-10-formyltetrahydrofolate + 5-amino-1-(5-phospho-beta-D-ribosyl)imidazole-4-carboxamide = 5-formamido-1-(5-phospho-D-ribosyl)imidazole-4-carboxamide + (6S)-5,6,7,8-tetrahydrofolate [RHEA:22192]

Sub-pathway: N(1)-(5-phospho-D-ribosyl)glycinamide from 5-phospho-alpha-D-ribose 1-diphosphate
Step 1 of 2: amidophosphoribosyltransferase (EC 2.4.2.14). Genes: purF (GQE99_08215, A0A845M1F2)
  5-phospho-beta-D-ribosylamine + L-glutamate + diphosphate = 5-phospho-alpha-D-ribose 1-diphosphate + L-glutamine + H2O [RHEA:14905]
Step 2 of 2: phosphoribosylamine--glycine ligase (EC 6.3.4.13). Genes: purD (GQE99_05930, A0A845LYY1)
  5-phospho-beta-D-ribosylamine + glycine + ATP = N(1)-(5-phospho-beta-D-ribosyl)glycinamide + ADP + phosphate + H(+) [RHEA:17453]

Sub-pathway: N(2)-formyl-N(1)-(5-phospho-D-ribosyl)glycinamide from N(1)-(5-phospho-D-ribosyl)glycinamide (10-formyl THF route)
Step 1 of 1: phosphoribosylglycinamide formyltransferase 1 (EC 2.1.2.2). Genes: purN (GQE99_07995, A0A845M3J9)
  N(1)-(5-phospho-beta-D-ribosyl)glycinamide + (6R)-10-formyltetrahydrofolate = N(2)-formyl-N(1)-(5-phospho-beta-D-ribosyl)glycinamide + (6S)-5,6,7,8-tetrahydrofolate + H(+) [RHEA:15053]

Sub-pathway: 5-amino-1-(5-phospho-D-ribosyl)imidazole from N(2)-formyl-N(1)-(5-phospho-D-ribosyl)glycinamide
Step 1 of 2: phosphoribosylformylglycinamidine synthase (EC 6.3.5.3). Genes: purS (GQE99_08065, A0A845M1C6), purL (GQE99_08400, A0A845M1Z2)
  N(2)-formyl-N(1)-(5-phospho-beta-D-ribosyl)glycinamide + L-glutamine + ATP + H2O = 2-formamido-N(1)-(5-O-phospho-beta-D-ribosyl)acetamidine + L-glutamate + ADP + phosphate + H(+) [RHEA:17129]
Step 1 of 2: phosphoribosylformylglycinamidine synthase (EC 6.3.5.3); glutaminase (EC 3.5.1.2). Genes: purQ (GQE99_08075, A0A845M8G4)
  N(2)-formyl-N(1)-(5-phospho-beta-D-ribosyl)glycinamide + L-glutamine + ATP + H2O = 2-formamido-N(1)-(5-O-phospho-beta-D-ribosyl)acetamidine + L-glutamate + ADP + phosphate + H(+) [RHEA:17129]
  L-glutamine + H2O = L-glutamate + NH4(+) [RHEA:15889]
Step 2 of 2: phosphoribosylformylglycinamidine cyclo-ligase (EC 6.3.3.1). Genes: purM (GQE99_07990, A0A845M5H2)
  2-formamido-N(1)-(5-O-phospho-beta-D-ribosyl)acetamidine + ATP = 5-amino-1-(5-phospho-beta-D-ribosyl)imidazole + ADP + phosphate + H(+) [RHEA:23032]

Sub-pathway: 5-amino-1-(5-phospho-D-ribosyl)imidazole-4-carboxylate from 5-amino-1-(5-phospho-D-ribosyl)imidazole (N5-CAIR route)
Step 1 of 2: 5-(carboxyamino)imidazole ribonucleotide synthase (EC 6.3.4.18). Genes: purK (GQE99_15675, A0A845M770)
  5-amino-1-(5-phospho-beta-D-ribosyl)imidazole + hydrogencarbonate + ATP = 5-carboxyamino-1-(5-phospho-D-ribosyl)imidazole + ADP + phosphate + 2 H(+) [RHEA:19317]
Step 2 of 2: 5-(carboxyamino)imidazole ribonucleotide mutase (EC 5.4.99.18). Genes: purE (GQE99_15680, A0A845M5Z7)
  5-carboxyamino-1-(5-phospho-D-ribosyl)imidazole + H(+) = 5-amino-1-(5-phospho-D-ribosyl)imidazole-4-carboxylate [RHEA:13193]

Sub-pathway: 5-amino-1-(5-phospho-D-ribosyl)imidazole-4-carboxamide from 5-amino-1-(5-phospho-D-ribosyl)imidazole-4-carboxylate
Step 1 of 2: phosphoribosylaminoimidazolesuccinocarboxamide synthase (EC 6.3.2.6). Genes: purC (GQE99_08060, A0A845M982)
  5-amino-1-(5-phospho-D-ribosyl)imidazole-4-carboxylate + L-aspartate + ATP = (2S)-2-[5-amino-1-(5-phospho-beta-D-ribosyl)imidazole-4-carboxamido]succinate + ADP + phosphate + 2 H(+) [RHEA:22628]
Step 2 of 2: adenylosuccinate lyase (EC 4.3.2.2). Genes: GQE99_07650 (A0A845M8B1)
  (2S)-2-[5-amino-1-(5-phospho-beta-D-ribosyl)imidazole-4-carboxamido]succinate = 5-amino-1-(5-phospho-beta-D-ribosyl)imidazole-4-carboxamide + fumarate [RHEA:23920]
  N(6)-(1,2-dicarboxyethyl)-AMP = fumarate + AMP [RHEA:16853]

Sub-pathway: formate from 10-formyl-5,6,7,8-tetrahydrofolate
Step 1 of 1: formyltetrahydrofolate deformylase (EC 3.5.1.10). Genes: purU (GQE99_06050, A0A845LXA1)
  (6R)-10-formyltetrahydrofolate + H2O = (6S)-5,6,7,8-tetrahydrofolate + formate + H(+) [RHEA:19833]
